One subsystem of EMBL GEMs Marinifilum fragile JCM 15579, a genome-scale metabolic model of Marinifilum fragile JCM 15579: 13 reactions and 17 genes.
The model file names no subsystems; reactions are grouped by the subsystem or pathway that their identifiers have in BiGG, VMH, KEGG or MetaCyc, so a group may be only a fragment of its pathway.

- L-Aspartate + ATP <=> 4-Phospho-L-aspartate + ADP in the cytosol. Aspartate kinase (EC 2.7.2.4), encoded by WP_054717813.1 or WP_054720702.1.
- L-Aspartate 4-semialdehyde + Nicotinamide adenine dinucleotide phosphate + Phosphate <=> 4-Phospho-L-aspartate + H+ + Nicotinamide adenine dinucleotide phosphate - reduced in the cytosol. Aspartate-semialdehyde dehydrogenase (EC 1.2.1.11), encoded by WP_054722996.1.
- L-Allo-threonine + Nicotinamide adenine dinucleotide phosphate <=> L-2-Amino-3-oxobutanoate + H+ + Nicotinamide adenine dinucleotide phosphate - reduced in the cytosol. L-allo-threonine dehydrogenase (EC 1.1.1.381), encoded by WP_054716122.1 or WP_054718264.1.
- L-Homoserine + Nicotinamide adenine dinucleotide phosphate <=> L-Aspartate 4-semialdehyde + H+ + Nicotinamide adenine dinucleotide phosphate - reduced in the cytosol. Homoserine dehydrogenase (NADPH) (EC 1.1.1.3), encoded by WP_054717813.1.
- L-Aspartate 4-semialdehyde + Pyruvate => 2,3-Dihydrodipicolinate + H+ + 2 H2O in the cytosol. Dihydrodipicolinate synthase, encoded by WP_054721299.1.
- 2,3-Dihydrodipicolinate + H+ + Nicotinamide adenine dinucleotide phosphate - reduced => Nicotinamide adenine dinucleotide phosphate + 2,3,4,5-Tetrahydrodipicolinate in the cytosol. Dihydrodipicolinate reductase (NADPH) (EC 1.3.1.26), encoded by WP_054722593.1.
- H2O + Succinyl-CoA + 2,3,4,5-Tetrahydrodipicolinate => Coenzyme A + N-Succinyl-2-L-amino-6-oxoheptanedioate in the cytosol. Tetrahydrodipicolinate succinylase (EC 2.3.1.117), encoded by WP_054716572.1 or WP_054721242.1 or WP_054721360.1.
- 2-Oxoglutarate + N-Succinyl-LL-2,6-diaminoheptanedioate <=> L-Glutamate + N-Succinyl-2-L-amino-6-oxoheptanedioate in the cytosol. Succinyldiaminopimelate transaminase (EC 2.6.1.17), encoded by WP_054720243.1.
- ATP + L-Homoserine => ADP + H+ + O-Phospho-L-homoserine in the cytosol. Homoserine kinase (EC 2.7.1.39), encoded by WP_054717967.1.
- H2O + O-Phospho-L-homoserine => Phosphate + L-Threonine in the cytosol. Threonine synthase (EC 4.2.3.1), encoded by WP_054720161.1 or WP_083464582.1.
- H2O + N-Succinyl-LL-2,6-diaminoheptanedioate => LL-2,6-Diaminoheptanedioate + Succinate in the cytosol. Succinyl-diaminopimelate desuccinylase (EC 3.5.1.18), encoded by WP_054721186.1.
- LL-2,6-Diaminoheptanedioate <=> Meso-2,6-Diaminoheptanedioate in the cytosol. Diaminopimelate epimerase (EC 5.1.1.7), encoded by WP_054719683.1.
- Meso-2,6-Diaminoheptanedioate + H+ => CO2 + L-Lysine in the cytosol. Diaminopimelate decarboxylase (EC 4.1.1.20), encoded by WP_054720700.1.

Genes: WP_054722996.1, WP_054717813.1, WP_054720702.1, WP_054716122.1, WP_054718264.1, WP_054720700.1, WP_054719683.1, WP_054722593.1, WP_054721299.1, WP_054717967.1, WP_054721186.1, WP_054720243.1, WP_054716572.1, WP_054721242.1, WP_054721360.1, WP_054720161.1, WP_083464582.1

Subsystem: Threonine and Lysine Metabolism